Phosphatidylethanolamine biosynthesis in Ictalurus punctatus

Class: Phospholipid metabolism. Proteins placed by automatic annotation (unreviewed entries).

Sub-pathway: phosphatidylethanolamine from CDP-diacylglycerol
Step 2 of 2: phosphatidylserine decarboxylase (EC 4.1.1.65). Genes: pisd (A0A2D0QAW4)
  a 1,2-diacyl-sn-glycero-3-phospho-L-serine + H(+) = a 1,2-diacyl-sn-glycero-3-phosphoethanolamine + CO2 [RHEA:20828]

Not placed at a step:
Other members. Genes: PCYT2 (W5UL45), pcyt2 (A0A2D0QB16)
